Organism: Sphingobacterium phlebotomi. Proteins placed by automatic annotation (unreviewed entries).

Member: dTDP-4-dehydrorhamnose 3,5-epimerase (EC 5.1.3.13). Genes: rfbC (FXV77_06495, A0A5D4HBE3)
  dTDP-4-dehydro-6-deoxy-alpha-D-glucose = dTDP-4-dehydro-beta-L-rhamnose [RHEA:16969]
Member: dTDP-4-dehydrorhamnose reductase (EC 1.1.1.133). Genes: rfbD (FXV77_06500, A0A5D4H7S5), FXV77_02740 (A0A5D4HBN5)
  dTDP-beta-L-rhamnose + NADP(+) = dTDP-4-dehydro-beta-L-rhamnose + NADPH + H(+) [RHEA:21796]

Pathway: dTDP-L-rhamnose biosynthesis (carbohydrate biosynthesis) in Sphingobacterium phlebotomi.
